Lanosterol biosynthesis in Gossypium mustelinum

Class: Terpene metabolism. Proteins placed by automatic annotation (unreviewed entries).

Sub-pathway: lanosterol from farnesyl diphosphate
Step 1 of 3: squalene synthase (EC 2.5.1.21). Genes: E1A91_D02G259300v1 (A0A5D2W2D1), E1A91_A01G004000v1 (A0A5D3A7L6)
  2 (2E,6E)-farnesyl diphosphate + NADPH + H(+) = squalene + 2 diphosphate + NADP(+) [RHEA:32295]
  2 (2E,6E)-farnesyl diphosphate + NADH + H(+) = squalene + 2 diphosphate + NAD(+) [RHEA:32299]
Step 1 of 3: squalene synthase (EC 2.5.1.21). Genes: E1A91_D01G004400v1 (A0A5D2W1I2), E1A91_A03G217600v1 (A0A5D2ZZ78)
  2 (2E,6E)-farnesyl diphosphate + NADH + H(+) = squalene + 2 diphosphate + NAD(+) [RHEA:32299]
  2 (2E,6E)-farnesyl diphosphate + NADPH + H(+) = squalene + 2 diphosphate + NADP(+) [RHEA:32295]
Step 2 of 3: squalene monooxygenase (EC 1.14.14.17). Genes: E1A91_D11G230100v1 (A0A5D2SW46), E1A91_D11G230200v1 (A0A5D2SWK7), E1A91_D06G029800v1 (A0A5D2UDP2), E1A91_D05G228600v1 (A0A5D2UZR0), E1A91_D04G199300v1 (A0A5D2VFY0), E1A91_D04G199900v1 (A0A5D2VFY9), E1A91_D04G200000v1 (A0A5D2VFZ0), E1A91_D04G199500v1 (A0A5D2VFZ2), E1A91_D04G199600v1 (A0A5D2VFZ7), E1A91_D04G199800v1 (A0A5D2VG79), E1A91_D04G199400v1 (A0A5D2VGQ9), E1A91_D03G033000v1 (A0A5D2VIL7), E1A91_D02G274900v1 (A0A5D2W0U8), E1A91_D01G140400v1 (A0A5D2W8V8), E1A91_D01G212100v1 (A0A5D2WAD7), E1A91_A06G028500v1 (A0A5D2YSG4), E1A91_A05G227300v1 (A0A5D2Z9E2), E1A91_A04G164800v1 (A0A5D2ZPD3), E1A91_A04G164600v1 (A0A5D2ZPD4), E1A91_A04G164400v1 (A0A5D2ZQ75), E1A91_A04G164500v1 (A0A5D2ZR38), E1A91_A04G164200v1 (A0A5D2ZRZ3), E1A91_A04G164300v1 (A0A5D2ZST9), E1A91_A04G164700v1 (A0A5D2ZT39), E1A91_A03G233800v1 (A0A5D3A0G0), E1A91_A02G167700v1 (A0A5D3A6H7), E1A91_A01G129600v1 (A0A5D3ACJ0)
  squalene + reduced [NADPH--hemoprotein reductase] + O2 = (S)-2,3-epoxysqualene + oxidized [NADPH--hemoprotein reductase] + H2O + H(+) [RHEA:25282]
